Glycine biosynthesis in Martinezella miluonensis

Class: Amino-acid biosynthesis. Proteins placed by automatic annotation (unreviewed entries).

Sub-pathway: glycine from L-serine
Step 1 of 1: glycine hydroxymethyltransferase (EC 2.1.2.1). Genes: glyA (GA0061102_102534, A0A1C3WAJ7)
  (6R)-5,10-methylene-5,6,7,8-tetrahydrofolate + glycine + H2O = (6S)-5,6,7,8-tetrahydrofolate + L-serine [RHEA:15481]
